Organism: Davidia involucrata
Source: MapMan bin assignment (PLAZA 5.0)

Bifunctional dehydrogenase and glyoxylate reductase (2):
Dinv28771, Dinv37904

MapMan bin: Amino acid metabolism > degradation > gamma-aminobutyrate (GABA) > gamma-hydroxybutyrate formation
Identifier: 4.2.2.3
Parent bin: Amino acid metabolism > degradation > gamma-aminobutyrate (GABA)
Child terms with annotated genes: Amino acid metabolism > degradation > gamma-aminobutyrate (GABA) > gamma-hydroxybutyrate formation > bifunctional gamma-hydroxybutyrate dehydrogenase and glyoxylate reductase (2)
